Glycine biosynthesis in Sphingopyxis terrae subsp. ummariensis

Class: Amino-acid biosynthesis. Proteins placed by automatic annotation (unreviewed entries).

Sub-pathway: glycine from L-serine
Step 1 of 1: glycine hydroxymethyltransferase (EC 2.1.2.1). Genes: glyA (SAMN06295984_2953, A0A1Y6FUN2)
  (6R)-5,10-methylene-5,6,7,8-tetrahydrofolate + glycine + H2O = (6S)-5,6,7,8-tetrahydrofolate + L-serine [RHEA:15481]
